Organism: Geomonas terrae. Proteins placed by automatic annotation (unreviewed entries).

Sub-pathway: thiamine phosphate from 4-amino-2-methyl-5-diphosphomethylpyrimidine and 4-methyl-5-(2-phosphoethyl)-thiazole
Step 1 of 1: thiamine phosphate synthase (EC 2.5.1.3). Genes: thiE (E4633_00660, A0A4S1CLA8)
  4-methyl-5-(2-phosphooxyethyl)-thiazole + 4-amino-2-methyl-5-(diphosphooxymethyl)pyrimidine + H(+) = thiamine phosphate + diphosphate [RHEA:22328]
  2-[(2R,5Z)-2-carboxy-4-methylthiazol-5(2H)-ylidene]ethyl phosphate + 4-amino-2-methyl-5-(diphosphooxymethyl)pyrimidine + 2 H(+) = thiamine phosphate + CO2 + diphosphate [RHEA:47844]
  2-(2-carboxy-4-methylthiazol-5-yl)ethyl phosphate + 4-amino-2-methyl-5-(diphosphooxymethyl)pyrimidine + 2 H(+) = thiamine phosphate + CO2 + diphosphate [RHEA:47848]
Step 1 of 1: thiamine phosphate synthase (EC 2.5.1.3). Genes: thiD (E4633_06915, A0A4S1CMX3)
  2-(2-carboxy-4-methylthiazol-5-yl)ethyl phosphate + 4-amino-2-methyl-5-(diphosphooxymethyl)pyrimidine + 2 H(+) = thiamine phosphate + CO2 + diphosphate [RHEA:47848]
  4-methyl-5-(2-phosphooxyethyl)-thiazole + 4-amino-2-methyl-5-(diphosphooxymethyl)pyrimidine + H(+) = thiamine phosphate + diphosphate [RHEA:22328]
  2-[(2R,5Z)-2-carboxy-4-methylthiazol-5(2H)-ylidene]ethyl phosphate + 4-amino-2-methyl-5-(diphosphooxymethyl)pyrimidine + 2 H(+) = thiamine phosphate + CO2 + diphosphate [RHEA:47844]

Sub-pathway: thiamine diphosphate from thiamine phosphate
Step 1 of 1: thiamine-phosphate kinase (EC 2.7.4.16). Genes: thiL (E4633_00870, A0A4S1CK26)
  thiamine phosphate + ATP = thiamine diphosphate + ADP [RHEA:15913]

Not placed at a step:
Member: phosphomethylpyrimidine synthase (EC 4.1.99.17). Genes: thiC (E4633_06910, A0A4S1CPA1)
  5-amino-1-(5-phospho-beta-D-ribosyl)imidazole + S-adenosyl-L-methionine = 4-amino-2-methyl-5-(phosphooxymethyl)pyrimidine + CO + 5'-deoxyadenosine + formate + L-methionine + 3 H(+) [RHEA:24840]
Member: thiazole synthase (EC 2.8.1.10). Genes: thiG (E4633_00655, A0A4S1CJY3)
  [ThiS sulfur-carrier protein]-C-terminal-Gly-aminoethanethioate + 2-iminoacetate + 1-deoxy-D-xylulose 5-phosphate = [ThiS sulfur-carrier protein]-C-terminal Gly-Gly + 2-[(2R,5Z)-2-carboxy-4-methylthiazol-5(2H)-ylidene]ethyl phosphate + 2 H2O + H(+) [RHEA:26297]

Pathway: thiamine diphosphate biosynthesis (cofactor biosynthesis) in Geomonas terrae.
